One subsystem of EMBL GEMs Rhizobium alamii YR540, a genome-scale metabolic model of Rhizobium alamii YR540: 7 reactions and 6 genes.
The model file names no subsystems; reactions are grouped by the subsystem or pathway that their identifiers have in BiGG, VMH, KEGG or MetaCyc, so a group may be only a fragment of its pathway.

- H2O + 2-Methylprop-2-enoyl-CoA => (S)-3-Hydroxyisobutyryl-CoA in the cytosol. 3-hydroxyacyl-CoA dehydratase (3-hydroxyisobutyryl-CoA) (mitochondria) (EC 4.2.1.17), no gene assigned.
- H2O + Trans-2-Methylbut-2-enoyl-CoA <=> (S)-3-Hydroxy-2-methylbutyryl-CoA in the cytosol. 2 Methylprop 2 enoyl CoA  2 Methylbut 2 enoyl CoA (EC 4.2.1.17), encoded by WP_037095622.1.
- NAD+ + (S)-3-Hydroxy-2-methylbutyryl-CoA <=> H+ + NADH + 2-Methyl-3-acetoacetyl-CoA in the cytosol. 3 hydroxyacyl CoA dehydrogenase  2 Methylacetoacetyl CoA (EC 1.1.1.35), no gene assigned.
- CoA + 2-Methyl-3-acetoacetyl-CoA => Acetyl-CoA + Propanoyl-CoA in the cytosol. 2-Methylacetyl-CoA thiolase (EC 2.3.1.9), encoded by WP_037101999.1.
- 4-Methyl-2-oxopentanoate + CoA + NAD+ => CO2 + NADH + Isovaleryl-CoA in the cytosol. 2-oxoisovalerate dehydrogenase (acylating; 4-methyl-2-oxopentaoate) (EC 1.2.1.25), encoded by WP_037097459.1 and WP_037097461.1 and WP_037097464.1 and WP_037097466.1.
- 3-Methyl-2-oxobutanoate + CoA + NAD+ => CO2 + NADH + Isobutyryl-CoA in the cytosol. 2-oxoisovalerate dehydrogenase (acylating; 3-methyl-2-oxobutanoate) (EC 1.2.1.25), encoded by WP_037097459.1 and WP_037097461.1 and WP_037097464.1 and WP_037097466.1.
- (S)-3-Methyl-2-oxopentanoate + CoA + NAD+ => CO2 + NADH + 2-Methylbutanoyl-CoA in the cytosol. 2-oxoisovalerate dehydrogenase (acylating; 3-methyl-2-oxopentanoate) (EC 1.2.1.25), encoded by WP_037097459.1 and WP_037097461.1 and WP_037097464.1 and WP_037097466.1.

Genes: WP_037095622.1, WP_037101999.1, WP_037097459.1, WP_037097461.1, WP_037097464.1, WP_037097466.1

Subsystem: Valine, leucine and isoleucine degradation